Organism: Rhodospirillum rubrum ATCC 11170. Proteins placed by automatic annotation (unreviewed entries).

Member: enoyl-[acyl-carrier-protein] reductase (NADH) (EC 1.3.1.9). Genes: Rru_A3226 (Q2RPC4), Rru_A2624 (Q2RR24)
  a 2,3-saturated acyl-[ACP] + NAD(+) = a (2E)-enoyl-[ACP] + NADH + H(+) [RHEA:10240]
Member: 3-oxoacyl-[acyl-carrier-protein] reductase (EC 1.1.1.100). Genes: Rru_A0416 (Q2RXC4)
  a (3R)-hydroxyacyl-[ACP] + NADP(+) = a 3-oxoacyl-[ACP] + NADPH + H(+) [RHEA:17397]
Member: beta-ketoacyl-[acyl-carrier-protein] synthase I (EC 2.3.1.41); beta-ketoacyl-[acyl-carrier-protein] synthase II (EC 2.3.1.179). Genes: Rru_A0418 (Q2RXC2)
  a fatty acyl-[ACP] + malonyl-[ACP] + H(+) = a 3-oxoacyl-[ACP] + holo-[ACP] + CO2 [RHEA:22836]
  (9Z)-hexadecenoyl-[ACP] + malonyl-[ACP] + H(+) = 3-oxo-(11Z)-octadecenoyl-[ACP] + holo-[ACP] + CO2 [RHEA:55040]
Other members. Genes: Rru_A2434 (Q2RRL1), acpP (Rru_A0417, Q2RXC3), acpP (Rru_A0044, Q2RYE6)

Pathway: fatty acid biosynthesis (lipid metabolism) in Rhodospirillum rubrum ATCC 11170.
